Fluorobenzoate degradation - Chryseoglobus sp. 28M-23
KEGG pathway chre00364
Organism: Chryseoglobus sp. 28M-23 (Prokaryotes > Bacteria > Actinomycetota > Microcella)
Projected from a reference pathway through KEGG orthologs, so not all of it need apply to this organism.
Only part of this genome's gene assignments is listed here.
Class: Metabolism > Xenobiotics biodegradation and metabolism

Reactions:
* 5-Fluoromuconolactone => 2-Maleylacetate. 5-Fluoromuconolactone + H2O <=> 2-Maleylacetate + Hydrofluoric acid (R08120, EC 3.1.1.45). Catalysed by carboxymethylenebutenolidase: IE160_11660.
* 4-Fluoromuconolactone => 2-Maleylacetate. 4-Fluoromuconolactone + H2O <=> 2-Maleylacetate + Hydrofluoric acid (R08121, EC 3.1.1.45). Catalysed by carboxymethylenebutenolidase: IE160_11660.
